Glycine biosynthesis in Marinobacterium mangrovicola

Class: Amino-acid biosynthesis. Proteins placed by automatic annotation (unreviewed entries).

Sub-pathway: glycine from L-serine
Step 1 of 1: glycine hydroxymethyltransferase (EC 2.1.2.1). Genes: glyA (CLV83_4360, A0A4R1G7V5), glyA (CLV83_3274, A0A4R1GDX3)
  (6R)-5,10-methylene-5,6,7,8-tetrahydrofolate + glycine + H2O = (6S)-5,6,7,8-tetrahydrofolate + L-serine [RHEA:15481]
